Amino acids and related molecules in Desulfotomaculum intricatum NBRC 109411
Subsystem of EMBL GEMs Desulfotomaculum intricatum NBRC 109411, a genome-scale metabolic model of Desulfotomaculum intricatum NBRC 109411. It holds 9 reactions and 8 genes.
The model file names no subsystems; reactions are grouped by the subsystem or pathway that their identifiers have in BiGG, VMH, KEGG or MetaCyc, so a group may be only a fragment of its pathway.

- L-Glutamine + 5-[(5-phospho-1-deoxyribulos-1-ylamino)methylideneamino]-1-(5-phosphoribosyl)imidazole-4-carboxamide -> 5-Amino-1-(5-Phospho-D-ribosyl)imidazole-4-carboxamide + D-erythro-1-(Imidazol-4-yl)glycerol 3-phosphate + L-Glutamate + 2 H+ in the cytosol. Imidazole glycerol 3 phosphate synthase (EC 2.4.2.-, 4.1.3.-, 4.3.2.), encoded by WP_066639507.1.
- D-erythro-1-(Imidazol-4-yl)glycerol 3-phosphate + H+ -> H2O + 3-(Imidazol-4-yl)-2-oxopropyl phosphate in the cytosol. Imidazoleglycerol phosphate dehydratase (EC 4.2.1.19), encoded by WP_066637140.1.
- L-Glutamate + 3-(Imidazol-4-yl)-2-oxopropyl phosphate -> 2-Oxoglutarate + H+ + L-Histidinol phosphate in the cytosol. Histidinol phosphate transaminase (EC 2.6.1.9), encoded by WP_066637148.1.
- N2-Acetyl-L-ornithine + L-Glutamate <-> N-Acetyl-L-glutamate + L Ornithine in the cytosol. Ornithine transacetylase (EC 2.3.1.35), encoded by WP_066638003.1.
- Carbamoyl phosphate + L Ornithine <-> L-Citrulline + H+ + Phosphate in the cytosol. Ornithine carbamoyltransferase (EC 2.1.3.3), encoded by WP_066637997.1.
- H+ + H2O + 1-(5-Phosphoribosyl)-AMP -> 1-(5-Phosphoribosyl)-5-[(5-phosphoribosylamino)methylideneamino]imidazole-4-carboxamide in the cytosol. Phosphoribosyl AMP cyclohydrolase (EC 3.5.4.19), encoded by WP_066637130.1.
- L-Aspartate + 2-keto-4-methylthiobutyrate -> L-Methionine + Oxaloacetate in the cytosol. 2 keto 4 methylthiobutyrate transamination, encoded by WP_066638782.1.
- Hydrogen peroxide + L-Methionine -> H2O + L Methionine S oxide in the cytosol. L methionine S oxide reductase  H2O2, encoded by WP_066633092.1.
- Reduced thioredoxin + L Methionine S oxide -> H2O + L-Methionine + Oxidized thioredoxin in the cytosol. L methionine S oxide reductase  trdrd (EC 1.8.4.13, 1.8.4.14), encoded by WP_066633092.1.